Pathway: Thiamine metabolism - Pseudoalteromonas issachenkonii
KEGG pathway pia00730
Organism: Pseudoalteromonas issachenkonii (Prokaryotes > Bacteria > other Gammaproteobacteria > Pseudoalteromonas)
Genes are placed on KEGG's reference pathway by orthology. The organism may not use every step.
Only part of this genome's gene assignments is listed here.
Class: Metabolism > Metabolism of cofactors and vitamins

Reactions:
* Thiamin monophosphate => Thiamine. Thiamin monophosphate + H2O <=> Thiamine + Orthophosphate (R02135, EC 3.1.3.1). Catalysed by alkaline phosphatase: PI2015_2996, PI2015_2997, PI2015_3592.
* Thiamin diphosphate => Thiamin triphosphate. Thiamin diphosphate + ADP <=> Thiamin triphosphate + AMP (R11319, EC 2.7.4.3). Catalysed by adenylate kinase: PI2015_1762.
